Protein lipoylation via endogenous pathway in Brachypodium distachyon

Class: Protein modification. Proteins placed by automatic annotation (unreviewed entries).

Sub-pathway: protein N(6)-(lipoyl)lysine from octanoyl-[acyl-carrier-protein]
Step 1 of 2: lipoyl(octanoyl) transferase (EC 2.3.1.181). Genes: LOC100840125 (I1HY42)
  octanoyl-[ACP] + L-lysyl-[protein] = N(6)-octanoyl-L-lysyl-[protein] + holo-[ACP] + H(+) [RHEA:17665]
Step 2 of 2: lipoyl synthase (EC 2.8.1.8). Genes: LOC100841632 (I1HHS4), LOC100838790 (I1HS18), LOC100843430 (I1IYD8)
  [[Fe-S] cluster scaffold protein carrying a second [4Fe-4S](2+) cluster] + N(6)-octanoyl-L-lysyl-[protein] + 2 oxidized [2Fe-2S]-[ferredoxin] + 2 S-adenosyl-L-methionine + 4 H(+) = [[Fe-S] cluster scaffold protein] + N(6)-[(R)-dihydrolipoyl]-L-lysyl-[protein] + 4 Fe(3+) + 2 hydrogen sulfide + 2 5'-deoxyadenosine + 2 L-methionine + 2 reduced [2Fe-2S]-[ferredoxin] [RHEA:16585]

Not placed at a step:
Other members. Genes: LOC100842681 (I1H609), LOC100840125 (I1HY43), BRADI_4g02836v3 (A0A0Q3PAE7), BRADI_4g07700v3 (A0A2K2CL40)
